Bacteroides thetaiotaomicron H-2209

Carbohydrate-active enzymes of this genome, by CAZy family (locus or protein name [GenBank protein]).
Taxonomy ID: 818
Lineage: cellular organisms; Bacteria; Pseudomonadati; FCB group; Bacteroidota/Chlorobiota group; Bacteroidota; Bacteroidia; Bacteroidales; Bacteroidaceae; Bacteroides
Glycoside Hydrolases (GH) in 288 proteins; GlycosylTransferases (GT) in 88 proteins; Polysaccharide Lyases (PL) in 24 proteins; Carbohydrate Esterases (CE) in 26 proteins; Carbohydrate-Binding Modules (CBM) in 50 proteins

GH2
  RJT07_01320 [WOG20025.1]
  RJT07_02520 [WOG20251.1]
  RJT07_18745 [WOG19176.1]
  RJT07_21210 (GalB) [WOG19648.1]
  RJT07_18995 [WOG19224.1]
  RJT07_19300 [WOG19283.1]
  RJT07_11505 [WOG17820.1]
  RJT07_12800 [WOG21959.1]
  RJT07_18225 [WOG19076.1]
  RJT07_14600 [WOG18393.1]
  RJT07_01335 (GalB) [WOG20028.1]
  RJT07_18775 [WOG19181.1]
  RJT07_09825 [WOG21940.1]
  RJT07_13115 [WOG18113.1]
  RJT07_21580 [WOG19717.1]
  RJT07_07900 [WOG21260.1]
  RJT07_02560 [WOG20259.1]
  RJT07_02515 [WOG20250.1]
  RJT07_14835 [WOG18438.1]
  RJT07_18740 [WOG19175.1]
  RJT07_07165 [WOG21121.1]
  RJT07_12830 [WOG18061.1]
  RJT07_07940 [WOG21267.1]
  RJT07_03665 [WOG20464.1]
  RJT07_15725 [WOG18607.1]
  RJT07_18710 [WOG19171.1]
  RJT07_06630 [WOG21023.1]
GH2+CBM32
  RJT07_18350 [WOG19101.1]
  RJT07_10875 [WOG21816.1]
  RJT07_12540 [WOG18006.1]
GH3
  RJT07_13200 (Xyl3A) [WOG18129.1]
  RJT07_08400 (BglX) [WOG21348.1]
  RJT07_10910 [WOG21823.1]
  RJT07_15905 (BglX) [WOG18639.1]
  RJT07_14710 [WOG18414.1]
  RJT07_12535 [WOG18005.1]
  RJT07_13605 [WOG18205.1]
  RJT07_21740 [WOG22014.1]
  RJT07_07960 [WOG21271.1]
  RJT07_07950 [WOG21269.1]
GH13
  RJT07_07355 (PulA) [WOG21156.1]
  RJT07_03405 [WOG20417.1]
  RJT07_21615 [WOG19724.1]
  RJT07_16635 [WOG18780.1]
  RJT07_03415 [WOG20419.1]
  RJT07_21610 (PulA) [WOG19723.1]
GH13+CBM58+GH13
  RJT07_16605 (SusG) [WOG18774.1]
GH16
  RJT07_11265 [WOG17775.1]
  RJT07_12365 [WOG17975.1]
GH16+GH43
  RJT07_16535 [WOG18760.1]
GH18
  RJT07_02315 [WOG20213.1]
  RJT07_18040 [WOG19040.1]
  RJT07_02285 [WOG20208.1]
  RJT07_13490 [WOG18182.1]
  RJT07_12370 [WOG17976.1]
  RJT07_05260 [WOG20762.1]
  RJT07_07195 [WOG21127.1]
  RJT07_02260 [WOG20204.1]
  RJT07_02240 [WOG20200.1]
  RJT07_05265 [WOG20763.1]
  RJT07_09295 [WOG21517.1]
  RJT07_20110 [WOG19437.1]
  RJT07_21715 [WOG19741.1]
GH20
  RJT07_01330 [WOG20027.1]
  RJT07_19740 [WOG19368.1]
  RJT07_20050 [WOG19427.1]
  RJT07_21810 [WOG19759.1]
  RJT07_07140 [WOG21117.1]
  RJT07_17365 [WOG18915.1]
  RJT07_17965 [WOG21994.1]
  RJT07_01325 [WOG20026.1]
  RJT07_01310 [WOG20024.1]
  RJT07_07170 [WOG21122.1]
  RJT07_02225 [WOG20197.1]
  RJT07_05010 [WOG20714.1]
  RJT07_16125 [WOG18681.1]
  RJT07_21565 [WOG22011.1]
GH23
  RJT07_00300 [WOG22018.1]
  RJT07_20445 [WOG19498.1]
GH23+CBM50
  RJT07_18110 [WOG19054.1]
GH25
  RJT07_00850 [WOG19934.1]
GH27
  RJT07_13620 [WOG18208.1]
GH27+CBM35
  RJT07_18750 [WOG19177.1]
  RJT07_11430 [WOG17805.1]
GH28
  RJT07_18720 [WOG21999.1]
  RJT07_02395 [WOG20228.1]
  RJT07_19025 [WOG19230.1]
  RJT07_18690 [WOG19167.1]
  RJT07_18700 [WOG19169.1]
  RJT07_10490 [WOG21742.1]
  RJT07_18730 [WOG19173.1]
  RJT07_18605 [WOG19151.1]
GH28+CBM6
  RJT07_00035 [WOG19776.1]
GH29
  RJT07_17040 [WOG18856.1]
  RJT07_09830 [WOG21615.1]
  RJT07_08290 [WOG21330.1]
  RJT07_07160 [WOG21915.1]
  RJT07_16440 [WOG18742.1]
  RJT07_13120 [WOG18114.1]
  RJT07_21735 [WOG19745.1]
GH29+CBMnc
  RJT07_17790 [WOG21993.1]
GH30
  RJT07_13375 [WOG18160.1]
  RJT07_13455 [WOG18175.1]
  RJT07_14700 [WOG18412.1]
GH31
  RJT07_13280 [WOG18143.1]
  RJT07_14640 [WOG18401.1]
  RJT07_16420 [WOG18738.1]
  RJT07_13790 [WOG18241.1]
  RJT07_10430 [WOG21730.1]
  RJT07_13785 [WOG18240.1]
  RJT07_01000 [WOG19963.1]
GH31+CBM32
  RJT07_13995 [WOG18280.1]
GH32
  RJT07_07865 [WOG21254.1]
  RJT07_13770 [WOG18237.1]
  RJT07_07885 [WOG21257.1]
GH35
  RJT07_18785 [WOG19183.1]
GH35+CBM32
  RJT07_16400 [WOG18734.1]
  RJT07_00765 [WOG19917.1]
GH36
  RJT07_15220 [WOG18513.1]
  RJT07_12525 [WOG18003.1]
  RJT07_13905 [WOG18262.1]
  RJT07_13915 [WOG18264.1]
  RJT07_17035 [WOG18855.1]
  RJT07_13260 [WOG18139.1]
GH38
  RJT07_13610 [WOG18206.1]
  RJT07_18340 [WOG19099.1]
GH38+CBM32
  RJT07_16960 [WOG18842.1]
GH43
  RJT07_07965 [WOG21921.1]
  RJT07_12735 [WOG18044.1]
  RJT07_15735 [WOG18609.1]
  RJT07_00630 [WOG19890.1]
  RJT07_10440 [WOG21732.1]
  RJT07_12840 [WOG18062.1]
  RJT07_16490 [WOG18752.1]
  RJT07_13075 [WOG18106.1]
  RJT07_12865 [WOG18067.1]
  RJT07_09455 [WOG21548.1]
  RJT07_15745 [WOG21979.1]
  RJT07_01080 [WOG19979.1]
  RJT07_16405 [WOG18735.1]
  RJT07_08405 [WOG21349.1]
  RJT07_16540 [WOG18761.1]
  RJT07_01115 [WOG19986.1]
  RJT07_00635 [WOG19891.1]
  RJT07_16475 [WOG18749.1]
  RJT07_15530 [WOG18573.1]
  RJT07_13305 [WOG18148.1]
  RJT07_01125 [WOG19988.1]
  RJT07_02380 [WOG20225.1]
GH43+CBM6
  RJT07_16485 [WOG18751.1]
GH43+CBM91
  RJT07_16480 [WOG18750.1]
  RJT07_00115 [WOG19792.1]
  RJT07_18455 [WOG19122.1]
  RJT07_19015 [WOG19228.1]
  RJT07_12530 [WOG18004.1]
  RJT07_16455 [WOG18745.1]
GH43+CBM91+GH43
  RJT07_16410 [WOG18736.1]
GH43+CBMnc
  RJT07_16435 [WOG18741.1]
GH43+GH42
  RJT07_18715 (fragment) [WOG21998.1]
GH51
  RJT07_01120 [WOG19987.1]
  RJT07_01035 [WOG19970.1]
  RJT07_16415 [WOG18737.1]
GH53
  RJT07_21215 [WOG19649.1]
GH57
  RJT07_19575 [WOG19335.1]
GH66
  RJT07_13795 [WOG18242.1]
GH73+CBM50+CBM50
  RJT07_06595 [WOG21017.1]
GH76
  RJT07_16975 [WOG18844.1]
  RJT07_14645 [WOG21974.1]
  RJT07_17020 [WOG18852.1]
  RJT07_15555 [WOG18577.1]
  RJT07_08460 [WOG21359.1]
  RJT07_15750 [WOG18610.1]
  RJT07_14615 [WOG18396.1]
GH78
  RJT07_02480 [WOG20243.1]
  RJT07_18360 [WOG19103.1]
  RJT07_11145 [WOG21865.1]
  RJT07_02390 [WOG20227.1]
  RJT07_11150 [WOG21866.1]
GH78+GH33
  RJT07_02420 [WOG20233.1]
GH84
  RJT07_20055 [WOG19428.1]
GH88
  RJT07_21165 [WOG19639.1]
  RJT07_14880 [WOG18447.1]
  RJT07_00120 [WOG19793.1]
GH89
  RJT07_16085 [WOG18673.1]
  RJT07_12905 [WOG18072.1]
  RJT07_17975 [WOG21995.1]
  RJT07_19885 [WOG19395.1]
GH92
  RJT07_18085 [WOG19049.1]
  RJT07_18440 [WOG19119.1]
  RJT07_15765 [WOG18613.1]
  RJT07_17825 [WOG19000.1]
  RJT07_14610 [WOG18395.1]
  RJT07_13900 [WOG18261.1]
  RJT07_15780 [WOG18615.1]
  RJT07_16955 [WOG18841.1]
  RJT07_13580 [WOG18200.1]
  RJT07_17835 [WOG19002.1]
  RJT07_18345 [WOG19100.1]
  RJT07_18070 [WOG19046.1]
  RJT07_09420 [WOG21541.1]
  RJT07_17820 [WOG18999.1]
  RJT07_16985 [WOG18846.1]
  RJT07_07905 [WOG21920.1]
  RJT07_08430 [WOG21354.1]
  RJT07_17325 [WOG18907.1]
  RJT07_09865 [WOG21622.1]
  RJT07_02345 [WOG20219.1]
  RJT07_18445 [WOG19120.1]
  RJT07_18065 [WOG19045.1]
  RJT07_09450 [WOG21547.1]
GH95
  RJT07_02435 [WOG21884.1]
  RJT07_07945 [WOG21268.1]
  RJT07_13925 [WOG18266.1]
  RJT07_21570 [WOG19715.1]
  RJT07_18575 [WOG21996.1]
GH97
  RJT07_16630 [WOG18779.1]
  RJT07_14605 [WOG18394.1]
  RJT07_13965 [WOG18274.1]
  RJT07_00055 [WOG19780.1]
  RJT07_08395 [WOG21347.1]
  RJT07_16460 [WOG18746.1]
  RJT07_16430 [WOG18740.1]
  RJT07_10485 [WOG21741.1]
  RJT07_20730 [WOG19553.1]
  RJT07_04040 [WOG20533.1]
GH99
  RJT07_17345 [WOG18911.1]
GH105
  RJT07_18955 [WOG19216.1]
  RJT07_02430 [WOG20235.1]
  RJT07_12835 [WOG21960.1]
  RJT07_12895 [WOG21963.1]
  RJT07_18520 [WOG19135.1]
  RJT07_16550 [WOG18763.1]
  RJT07_18965 [WOG19218.1]
  RJT07_12815 [WOG18058.1]
GH105+PL33
  RJT07_13085 [WOG18108.1]
GH106
  RJT07_17850 [WOG19005.1]
  RJT07_02545 [WOG20256.1]
  RJT07_18685 [WOG19166.1]
GH109
  RJT07_19310 [WOG19285.1]
  RJT07_19355 [WOG19294.1]
GH110
  RJT07_19350 [WOG19293.1]
  RJT07_13950 [WOG18271.1]
GH115
  RJT07_12910 [WOG18073.1]
  RJT07_15730 [WOG18608.1]
  RJT07_06625 [WOG21022.1]
  RJT07_13070 [WOG18105.1]
GH116
  RJT07_12785 [WOG18053.1]
GH123
  RJT07_21805 [WOG19758.1]
  RJT07_11885 [WOG17888.1]
GH125
  RJT07_15770 [WOG21980.1]
  RJT07_16970 [WOG21986.1]
GH127
  RJT07_16470 [WOG18748.1]
  RJT07_02470 [WOG20241.1]
GH130
  RJT07_02340 [WOG20218.1]
  RJT07_16965 [WOG18843.1]
  RJT07_13385 [WOG18162.1]
  RJT07_12820 [WOG18059.1]
  RJT07_18450 [WOG19121.1]
GH133
  RJT07_19565 [WOG19333.1]
GH137+GH2+CBM57+CBM97
  RJT07_02500 [WOG20247.1]
GH138
  RJT07_02495 [WOG20246.1]
GH139
  RJT07_02555 [WOG20258.1]
GH140
  RJT07_02425 [WOG20234.1]
GH141
  RJT07_02475 [WOG20242.1]
  RJT07_00995 [WOG19962.1]
GH143+GH142
  RJT07_02385 [WOG20226.1]
GH144
  RJT07_15900 [WOG18638.1]
GH146
  RJT07_00080 [WOG19785.1]
  RJT07_01040 [WOG19971.1]
GH147
  RJT07_21235 (fragment) [WOG19653.1]
GH154
  RJT07_16495 [WOG21985.1]
  RJT07_13355 [WOG18156.1]
GH159
  RJT07_12750 [WOG18046.1]
GH163
  RJT07_17960 [WOG19027.1]
  RJT07_02330 [WOG20216.1]
GH171
  RJT07_09555 [WOG21567.1]
GH182
  RJT07_12740 [WOG18045.1]
  RJT07_12805 [WOG18056.1]
GHnc
  RJT07_10495 [WOG21743.1]
  RJT07_07920 [WOG21263.1]
GT1
  RJT07_00485 [WOG19862.1]
GT2
  RJT07_04545 [WOG20623.1]
  RJT07_01800 [WOG20115.1]
  RJT07_03565 [WOG20445.1]
  RJT07_16250 [WOG18704.1]
  RJT07_12605 [WOG18019.1]
  RJT07_12690 [WOG18036.1]
  RJT07_01870 [WOG20129.1]
  RJT07_14980 [WOG18465.1]
  RJT07_01815 [WOG20118.1]
  RJT07_13065 [WOG18104.1]
  RJT07_07645 [WOG21211.1]
  RJT07_20675 [WOG19543.1]
  RJT07_14995 [WOG18468.1]
  RJT07_07280 [WOG21142.1]
  RJT07_09620 [WOG21580.1]
  RJT07_10855 [WOG21812.1]
  RJT07_07635 [WOG21209.1]
  RJT07_16585 [WOG18770.1]
  RJT07_01790 [WOG20113.1]
  RJT07_14975 [WOG18464.1]
  RJT07_15075 [WOG18484.1]
  RJT07_15005 [WOG18470.1]
  RJT07_03520 [WOG20437.1]
  RJT07_01865 [WOG20128.1]
  RJT07_00570 [WOG19879.1]
  RJT07_07270 [WOG21140.1]
  RJT07_12645 [WOG18027.1]
  RJT07_01370 [WOG20035.1]
GT2+GTnc
  RJT07_14970 [WOG18463.1]
GT3
  RJT07_05315 [WOG20773.1]
GT4
  RJT07_07285 [WOG21143.1]
  RJT07_13015 [WOG18094.1]
  RJT07_01380 [WOG20037.1]
  RJT07_12585 [WOG18015.1]
  RJT07_13025 [WOG18096.1]
  RJT07_00525 (fragment) [WOG19870.1]
  RJT07_13060 [WOG18103.1]
  RJT07_15000 [WOG18469.1]
  RJT07_05575 [WOG20822.1]
  RJT07_01795 [WOG20114.1]
  RJT07_01235 [WOG20010.1]
  RJT07_01365 [WOG20034.1]
  RJT07_03595 [WOG20451.1]
  RJT07_12595 [WOG18017.1]
  RJT07_04485 [WOG20611.1]
  RJT07_01375 (fragment) [WOG20036.1]
  RJT07_04505 [WOG20615.1]
  RJT07_01860 [WOG20127.1]
  RJT07_12650 [WOG18028.1]
  RJT07_01250 [WOG20013.1]
  RJT07_01405 [WOG20042.1]
  RJT07_05550 [WOG20817.1]
  RJT07_19570 [WOG19334.1]
  RJT07_04480 [WOG20610.1]
  RJT07_01395 [WOG20040.1]
  RJT07_09605 [WOG21577.1]
  RJT07_03555 [WOG20443.1]
  RJT07_01275 [WOG20018.1]
GT5
  RJT07_19585 (fragment) [WOG19337.1]
GT8
  RJT07_14990 [WOG18467.1]
  RJT07_12630 [WOG18024.1]
GT11
  RJT07_15010 [WOG18471.1]
GT14
  RJT07_12615 [WOG18021.1]
  RJT07_12620 [WOG18022.1]
GT19
  RJT07_18135 (LpxB) [WOG19059.1]
GT25
  RJT07_07660 [WOG21214.1]
GT28
  RJT07_15440 (MurG) [WOG18556.1]
GT30
  RJT07_11865 [WOG17884.1]
GT32
  RJT07_12625 [WOG18023.1]
  RJT07_14985 [WOG18466.1]
GT35
  RJT07_05310 [WOG20772.1]
GT51
  RJT07_01715 (MtgA) [WOG20099.1]
  RJT07_00200 (PbpC) [WOG19807.1]
  RJT07_11010 [WOG21841.1]
  RJT07_03735 [WOG20476.1]
GT119
  RJT07_17135 (RodA) [WOG18875.1]
  RJT07_15445 [WOG18557.1]
GT122
  RJT07_07295 [WOG21145.1]
  RJT07_07650 [WOG21212.1]
GT129
  RJT07_12600 [WOG18018.1]
GTnc
  RJT07_14955 [WOG18460.1]
  RJT07_01820 [WOG20119.1]
  RJT07_06275 [WOG20956.1]
  RJT07_05590 [WOG20825.1]
  RJT07_01780 [WOG20111.1]
  RJT07_12590 [WOG18016.1]
PL1
  RJT07_18555 [WOG19142.1]
  RJT07_02370 [WOG20223.1]
  RJT07_02570 [WOG20260.1]
  RJT07_18560 [WOG19143.1]
  RJT07_18580 [WOG19146.1]
PL8
  RJT07_13090 [WOG21964.1]
  RJT07_14755 [WOG18423.1]
  RJT07_14890 [WOG18448.1]
PL9
  RJT07_18935 [WOG19212.1]
  RJT07_19005 [WOG19226.1]
PL10
  RJT07_10140 (PelA) [WOG21676.1]
PL11
  RJT07_18960 [WOG19217.1]
  RJT07_18735 [WOG19174.1]
PL12
  RJT07_21185 [WOG19643.1]
  RJT07_21160 [WOG19638.1]
PL13
  RJT07_21250 [WOG19656.1]
PL15
  RJT07_21135 [WOG19633.1]
PL26
  RJT07_18945 [WOG19214.1]
PL27
  RJT07_00625 [WOG22020.1]
PL29
  RJT07_14775 [WOG18427.1]
PL33
  RJT07_20130 [WOG19441.1]
PL40
  RJT07_00030 [WOG19775.1]
PL42
  RJT07_16545 [WOG18762.1]
CE4
  RJT07_14365 [WOG18348.1]
CE7
  RJT07_11155 [WOG21867.1]
CE8
  RJT07_18525 [WOG19136.1]
  RJT07_18600 [WOG19150.1]
CE9
  RJT07_16075 (NagA) [WOG18671.1]
  RJT07_04075 (NagA) [WOG20539.1]
  RJT07_04080 (NagA) [WOG20540.1]
CE11
  RJT07_19115 [WOG19248.1]
CE12
  RJT07_18015 [WOG19035.1]
  RJT07_18990 [WOG19223.1]
  RJT07_18705 [WOG19170.1]
CE12+CE12
  RJT07_18950 [WOG19215.1]
CE12+CE8
  RJT07_18530 [WOG19137.1]
CE19
  RJT07_02400 [WOG20229.1]
CE20
  RJT07_13875 [WOG18256.1]
  RJT07_01315 [WOG21876.1]
  RJT07_18435 [WOG19118.1]
  RJT07_14005 [WOG18282.1]
  RJT07_13910 [WOG18263.1]
  RJT07_07955 [WOG21270.1]
  RJT07_16120 [WOG18680.1]
  RJT07_02550 [WOG20257.1]
CEnc
  RJT07_18985 [WOG19222.1]
  RJT07_18760 [WOG19179.1]
  RJT07_16180 [WOG18690.1]
CBM20+CBM20+GH77
  RJT07_09595 [WOG21575.1]
CBM32
  RJT07_13230 [WOG18134.1]
  RJT07_09840 [WOG21617.1]
  RJT07_03040 [WOG20350.1]
  RJT07_13225 [WOG18133.1]
  RJT07_10455 [WOG21735.1]
  RJT07_18175 [WOG19066.1]
CBM50
  RJT07_17645 [WOG18966.1]
  RJT07_02795 [WOG20304.1]
CBM50+CBM50+CBM50
  RJT07_04660 [WOG20645.1]
CBM51+GH27
  RJT07_16095 [WOG18675.1]
CBM62
  RJT07_04165 [WOG20551.1]
  RJT07_18815 [WOG19189.1]
CBM93+GH33
  RJT07_01305 [WOG20023.1]
CBMnc
  RJT07_19315 [WOG19286.1]
  RJT07_07935 [WOG21266.1]
  RJT07_17810 [WOG18997.1]
  RJT07_04145 [WOG20547.1]
  RJT07_19455 [WOG19311.1]
  RJT07_19520 [WOG19324.1]
  RJT07_15215 [WOG18512.1]
  RJT07_19320 [WOG19287.1]
  RJT07_18835 [WOG19193.1]
  RJT07_19465 [WOG19313.1]
CBMnc+CBMnc
  RJT07_17855 [WOG19006.1]